Organism: Daucus carota
Source: MapMan bin assignment (PLAZA 5.0)

Genes assigned to this bin (1):
- DCAR_021253

MapMan bin: Cell cycle organisation > mitosis and meiosis > sister chromatid separation > spindle assembly checkpoint machinery > mitotic checkpoint kinase (BUB1)
Identifier: 13.3.4.5.1
Parent bin: Cell cycle organisation > mitosis and meiosis > sister chromatid separation > spindle assembly checkpoint machinery
